Organism: Thermosulfidibacter takaii ABI70S6, genome GCF_001547735.1 (Aquificota); 5 of 12 orthologous groups of one pathway present.

- RlmK, 23S rRNA G2069 N7-methylase RlmK or C1962 C5-methylase RlmI (COG1092; EC 2.1.1.264): AXH83_RS04895 (WP_068549736.1, 394 aa)
- RlmL, 23S rRNA G2445 N2-methylase RlmL (COG0116; EC 2.1.1.173): AXH83_RS00190 (WP_068548526.1, 368 aa), AXH83_RS00510 (WP_068548645.1, 399 aa)
- RlmN, 23S rRNA A2503 and tRNA A37 adenine C2-methylase RlmN (COG0820; EC 2.1.1.192): AXH83_RS04840 (WP_068549725.1, 342 aa)
- RlhA, 23S rRNA C2501 and tRNA U34 5'-hydroxylation protein RlhA/YrrN/YrrO (COG0826): AXH83_RS05865 (WP_068549915.1, 281 aa), AXH83_RS05870 (WP_068549916.1, 319 aa), AXH83_RS05875 (WP_083498616.1, 328 aa)
- RluA, 23S rRNA- or tRNA-specific pseudouridine synthase RluA (COG0564; EC 5.4.99.28;EC 5.4.99.29): AXH83_RS03500 (WP_068549474.1, 321 aa)
Not found in this genome: RlmE (COG0293), RlmF (COG3129), RlmH (COG1576), RlmJ (COG2961), RlmM (COG2933), MrnC (COG1939), YhaM (COG3481)

Pathway or system: 23S rRNA modification.
